Fatty acid beta-oxidation in Aggregatimonas sangjinii

Class: Lipid metabolism. Proteins placed by automatic annotation (unreviewed entries).

Member: 3-hydroxyacyl-CoA dehydrogenase (EC 1.1.1.35). Genes: FGM00_09820 (A0A5B7SP29)
  a (3S)-3-hydroxyacyl-CoA + NAD(+) = a 3-oxoacyl-CoA + NADH + H(+) [RHEA:22432]
